Organism: Physcomitrium patens
Source: MapMan bin assignment (PLAZA 5.0)

Genes assigned to this bin (8):
- LOC112273832 (large ribosomal subunit protein eL19y)
- LOC112274873 (large ribosomal subunit protein eL19y)
- LOC112277606 (large ribosomal subunit protein eL19y)
- LOC112287161 (large ribosomal subunit protein eL19y)
- LOC112292625 (large ribosomal subunit protein eL19y)
- LOC112295642 (large ribosomal subunit protein eL19y)
- LOC141044297 (large ribosomal subunit protein eL19y-like)
- Pp3c16_410

MapMan bin: Protein biosynthesis > ribosome biogenesis > large ribosomal subunit (LSU) > LSU proteome > component RPL19
Identifier: 17.1.2.1.20
Parent bin: Protein biosynthesis > ribosome biogenesis > large ribosomal subunit (LSU) > LSU proteome
